Cell Envelope Biosynthesis in Glycomyces tenuis DSM 44171
Subsystem of EMBL GEMs Glycomyces tenuis DSM 44171, a genome-scale metabolic model of Glycomyces tenuis DSM 44171. It holds 87 reactions and 36 genes.
The model file names no subsystems; reactions are grouped by the subsystem or pathway that their identifiers have in BiGG, VMH, KEGG or MetaCyc, so a group may be only a fragment of its pathway.

reaction | equation | compartment | EC | gene rule | PMID
3-oxoacyl-[acyl-carrier-protein] reductase (n-C4:0) | Acetoacetyl-ACP + H+ + NADPH <=> (3R)-3-Hydroxyacyl-[acyl-carrier protein] + NADP+ | cytosol | 1.1.1.100 | WP_026929775.1 or WP_026929789.1 or WP_026930770.1 or WP_026931473.1 or WP_026932215.1 or WP_035699912.1 or WP_051326250.1 | -
3-hydroxyacyl-[acyl-carrier-protein] dehydratase (n-C4:0) | (3R)-3-Hydroxyacyl-[acyl-carrier protein] => But-2-enoyl-[acyl-carrier protein] + H2O | cytosol | 4.2.1.58 | - | -
Enoyl-[acyl-carrier-protein] reductase (NADH) (n-C4:0) | But-2-enoyl-[acyl-carrier protein] + H+ + NADH => Butyryl-ACP (n-C4:0ACP) + NAD+ | cytosol | 2.3.1.- | - | -
3-oxoacyl-[acyl-carrier-protein] synthase (n-C6:0) | Butyryl-ACP (n-C4:0ACP) + H+ + Malonyl-[acyl-carrier protein] => 3-Oxohexanoyl-[acyl-carrier protein] + Acyl carrier protein + CO2 | cytosol | 2.3.1.86 | WP_026929646.1 or WP_026929648.1 | -
3-oxoacyl-[acyl-carrier-protein] reductase (n-C6:0) | 3-Oxohexanoyl-[acyl-carrier protein] + H+ + NADPH <=> (R)-3-Hydroxyhexanoyl-[acyl-carrier protein] + NADP+ | cytosol | 2.3.1.86 | WP_026929775.1 or WP_026929789.1 or WP_026930770.1 or WP_026931473.1 or WP_026932215.1 or WP_035699912.1 or WP_051326250.1 | -
3-hydroxyacyl-[acyl-carrier-protein] dehydratase (n-C6:0) | (R)-3-Hydroxyhexanoyl-[acyl-carrier protein] => H2O + Trans-Hex-2-enoyl-[acyl-carrier protein] | cytosol | 4.2.1.59 | - | -
Enoyl-[acyl-carrier-protein] reductase (NADH) (n-C6:0) | H+ + NADH + Trans-Hex-2-enoyl-[acyl-carrier protein] => Hexanoyl-ACP (n-C6:0ACP) + NAD+ | cytosol | 2.3.1.- | - | -
3-oxoacyl-[acyl-carrier-protein] synthase (n-C8:0) | H+ + Hexanoyl-ACP (n-C6:0ACP) + Malonyl-[acyl-carrier protein] => 3-Oxooctanoyl-[acyl-carrier protein] + Acyl carrier protein + CO2 | cytosol | 2.3.1.86 | WP_026929646.1 or WP_026929648.1 | -
3-oxoacyl-[acyl-carrier-protein] reductase (n-C8:0) | 3-Oxooctanoyl-[acyl-carrier protein] + H+ + NADPH <=> (R)-3-Hydroxyoctanoyl-[acyl-carrier protein] + NADP+ | cytosol | 2.3.1.86 | WP_026929775.1 or WP_026929789.1 or WP_026930770.1 or WP_026931473.1 or WP_026932215.1 or WP_035699912.1 or WP_051326250.1 | -
Acyl-[acyl-carrier-protein] synthetase (n-C14:0) | Acyl carrier protein + ATP + Tetradecanoate (n-C14:0) => AMP + Myristoyl-ACP (n-C14:0ACP) + Diphosphate | cytosol | 6.2.1.20 | WP_026929306.1 | -
3-oxoacyl-[acyl-carrier-protein] synthase (n-C16:0) | H+ + Malonyl-[acyl-carrier protein] + Myristoyl-ACP (n-C14:0ACP) => 3-Oxohexadecanoyl-[acyl-carrier protein] + Acyl carrier protein + CO2 | cytosol | 2.3.1.86 | WP_026929646.1 or WP_026929648.1 | -
3-oxoacyl-[acyl-carrier-protein] reductase (n-C16:0) | 3-Oxohexadecanoyl-[acyl-carrier protein] + H+ + NADPH <=> R-3-hydroxypalmitoyl-[acyl-carrier protein] + NADP+ | cytosol | 2.3.1.86 | WP_026929775.1 or WP_026929789.1 or WP_026930770.1 or WP_026931473.1 or WP_026932215.1 or WP_035699912.1 or WP_051326250.1 | -
3-hydroxyacyl-[acyl-carrier-protein] dehydratase (n-C16:0) | R-3-hydroxypalmitoyl-[acyl-carrier protein] => H2O + Trans-Hexadec-2-enoyl-[acyl-carrier protein] | cytosol | 4.2.1.59 | - | -
Enoyl-[acyl-carrier-protein] reductase (NADH) (n-C16:0) | H+ + NADH + Trans-Hexadec-2-enoyl-[acyl-carrier protein] => NAD+ + Palmitoyl-ACP (n-C16:0ACP) | cytosol | 1.3.1.9 | - | -
3-oxoacyl-[acyl-carrier-protein] synthase (n-C18:0) | H+ + Malonyl-[acyl-carrier protein] + Palmitoyl-ACP (n-C16:0ACP) => 3-Oxooctadecanoyl-[acyl-carrier protein] + Acyl carrier protein + CO2 | cytosol | 2.3.1.41 | WP_026929648.1 | -
3-oxoacyl-[acyl-carrier-protein] reductase (n-C18:0) | 3-Oxooctadecanoyl-[acyl-carrier protein] + H+ + NADPH <=> (R)-3-Hydroxyoctadecanoyl-[acyl-carrier protein] + NADP+ | cytosol | 1.1.1.100 | WP_026929775.1 or WP_026929789.1 or WP_026930770.1 or WP_026931473.1 or WP_026932215.1 or WP_035699912.1 or WP_051326250.1 | -
3-hydroxyacyl-[acyl-carrier-protein] dehydratase (n-C18:0) | (R)-3-Hydroxyoctadecanoyl-[acyl-carrier protein] => H2O + Trans-octadec-2-enoyl-[acyl-carrier protein] | cytosol | 4.2.1.61 | - | -
Enoyl-[acyl-carrier-protein] reductase (NADH) (n-C18:0) | H+ + NADH + Trans-octadec-2-enoyl-[acyl-carrier protein] => NAD+ + Octadecanoyl-ACP (n-C18:0ACP) | cytosol | 1.3.1.9 | - | -
Acyl-[acyl-carrier-protein] synthetase  (n-C14:1) | Acyl carrier protein + ATP + Tetradecenoate (n-C14:1) => AMP + Diphosphate + Cis-tetradec-7-enoyl-[acyl-carrier protein] (n-C14:1) | cytosol | 6.2.1.20 | WP_026929306.1 | -
3-oxoacyl-[acyl-carrier-protein] synthase (n-C16:1) | H+ + Malonyl-[acyl-carrier protein] + Cis-tetradec-7-enoyl-[acyl-carrier protein] (n-C14:1) => 3-oxo-cis-palm-9-eoyl-[acyl-carrier protein] + Acyl carrier protein + CO2 | cytosol | 2.3.1.41 | WP_026929648.1 | -
3-oxoacyl-[acyl-carrier-protein] reductase (n-C16:1) | 3-oxo-cis-palm-9-eoyl-[acyl-carrier protein] + H+ + NADPH => (R)-3-hydroxy-cis-palm-9-eoyl-[acyl-carrier protein] + NADP+ | cytosol | 1.1.1.100 | WP_026929775.1 or WP_026929789.1 or WP_026930770.1 or WP_026931473.1 or WP_026932215.1 or WP_035699912.1 or WP_051326250.1 | -
3-hydroxyacyl-[acyl-carrier-protein] dehydratase (n-C16:1) | (R)-3-hydroxy-cis-palm-9-eoyl-[acyl-carrier protein] => H2O + Trans-3-cis-9-palmitoleoyl-[acyl-carrier protein] | cytosol | 4.2.1.61 | - | -
Enoyl-[acyl-carrier-protein] reductase (NADH) (n-C16:1) | H+ + NADH + Trans-3-cis-9-palmitoleoyl-[acyl-carrier protein] => Cis-hexadec-9-enoyl-[acyl-carrier protein] (n-C16:1) + NAD+ | cytosol | 1.3.1.9 | - | -
3-oxoacyl-[acyl-carrier-protein] synthase (n-C18:1) | H+ + Cis-hexadec-9-enoyl-[acyl-carrier protein] (n-C16:1) + Malonyl-[acyl-carrier protein] => 3-oxo-cis-vacc-11-enoyl-[acyl-carrier protein] + Acyl carrier protein + CO2 | cytosol | 2.3.1.179 | WP_026929648.1 | -
3-oxoacyl-[acyl-carrier-protein] reductase (n-C18:1) | 3-oxo-cis-vacc-11-enoyl-[acyl-carrier protein] + H+ + NADPH => (R)-3-hydroxy-cis-vacc-11-enoyl-[acyl-carrier protein] + NADP+ | cytosol | 1.1.1.100 | WP_026929775.1 or WP_026929789.1 or WP_026930770.1 or WP_026931473.1 or WP_026932215.1 or WP_035699912.1 or WP_051326250.1 | -
3-hydroxyacyl-[acyl-carrier-protein] dehydratase (n-C18:1) | (R)-3-hydroxy-cis-vacc-11-enoyl-[acyl-carrier protein] => H2O + Trans-3-cis-11-vacceoyl-[acyl-carrier protein] | cytosol | 4.2.1.61 | - | -
Enoyl-[acyl-carrier-protein] reductase (NADH) (n-C18:1) | H+ + NADH + Trans-3-cis-11-vacceoyl-[acyl-carrier protein] => NAD+ + Cis-octadec-11-enoyl-[acyl-carrier protein] (n-C18:1) | cytosol | 1.3.1.9 | - | -
Acyl-[acyl-carrier-protein] synthetase  (n-C16:0) | Acyl carrier protein + ATP + Hexadecanoate (n-C16:0) => AMP + Palmitoyl-ACP (n-C16:0ACP) + Diphosphate | cytosol | 6.2.1.20 | WP_026929306.1 | -
Acyl-[acyl-carrier-protein] synthetase  (n-C16:1) | Acyl carrier protein + ATP + Hexadecenoate (n-C16:1) => AMP + Cis-hexadec-9-enoyl-[acyl-carrier protein] (n-C16:1) + Diphosphate | cytosol | - | WP_026929306.1 | -
Acyl-[acyl-carrier-protein] synthetase  (n-C18:1) | Acyl carrier protein + ATP + Octadecenoate (n-C18:1) => AMP + Cis-octadec-11-enoyl-[acyl-carrier protein] (n-C18:1) + Diphosphate | cytosol | - | WP_026929306.1 | -
Acyl-[acyl-carrier-protein] synthetase  (n-C18:0) | Acyl carrier protein + ATP + Octadecanoate (n-C18:0) => AMP + Octadecanoyl-ACP (n-C18:0ACP) + Diphosphate | cytosol | 6.2.1.20 | WP_026929306.1 | -
Acyl-[acyl-carrier-protein] synthetase  (n-C12:0) | Acyl carrier protein + ATP + Dodecanoate (n-C12:0) => AMP + Dodecanoyl-ACP (n-C12:0ACP) + Diphosphate | cytosol | 6.2.1. | WP_026929306.1 | -
3-oxoacyl-[acyl-carrier-protein] synthase (n-C14:0) | Dodecanoyl-ACP (n-C12:0ACP) + H+ + Malonyl-[acyl-carrier protein] => 3-Oxotetradecanoyl-[acyl-carrier protein] + Acyl carrier protein + CO2 | cytosol | 2.3.1.86 | WP_026929646.1 or WP_026929648.1 | -
3-oxoacyl-[acyl-carrier-protein] reductase (n-C14:0) | 3-Oxotetradecanoyl-[acyl-carrier protein] + H+ + NADPH <=> (R)-3-Hydroxytetradecanoyl-[acyl-carrier protein] + NADP+ | cytosol | 2.3.1.86 | WP_026929775.1 or WP_026929789.1 or WP_026930770.1 or WP_026931473.1 or WP_026932215.1 or WP_035699912.1 or WP_051326250.1 | -
Acyl-[acyl-carrier-protein] synthetase  (n-C10:0) | Acyl carrier protein + ATP + Decanoate (n-C10:0) => AMP + Decanoyl-ACP (n-C10:0ACP) + Diphosphate | cytosol | 6.2.1.20 | WP_026929306.1 | -
3-oxoacyl-[acyl-carrier-protein] synthase (n-C12:0) | Decanoyl-ACP (n-C10:0ACP) + H+ + Malonyl-[acyl-carrier protein] => 3-Oxododecanoyl-[acyl-carrier protein] + Acyl carrier protein + CO2 | cytosol | 2.3.1.86 | WP_026929646.1 or WP_026929648.1 | -
3-oxoacyl-[acyl-carrier-protein] reductase (n-C12:0) | 3-Oxododecanoyl-[acyl-carrier protein] + H+ + NADPH <=> (R)-3-Hydroxydodecanoyl-[acyl-carrier protein] + NADP+ | cytosol | 2.3.1.86 | WP_026929775.1 or WP_026929789.1 or WP_026930770.1 or WP_026931473.1 or WP_026932215.1 or WP_035699912.1 or WP_051326250.1 | -
Acyl-[acyl-carrier-protein] synthetase  (n-C8:0) | Acyl carrier protein + ATP + Octanoate (n-C8:0) => AMP + Octanoyl-ACP (n-C8:0ACP) + Diphosphate | cytosol | 6.2.1. | WP_026929306.1 | -
3-oxoacyl-[acyl-carrier-protein] synthase (n-C10:0) | H+ + Malonyl-[acyl-carrier protein] + Octanoyl-ACP (n-C8:0ACP) => 3-Oxodecanoyl-[acyl-carrier protein] + Acyl carrier protein + CO2 | cytosol | 2.3.1.86 | WP_026929646.1 or WP_026929648.1 | -
3-oxoacyl-[acyl-carrier-protein] reductase (n-C10:0) | 3-Oxodecanoyl-[acyl-carrier protein] + H+ + NADPH <=> (R)-3-Hydroxydecanoyl-[acyl-carrier protein] + NADP+ | cytosol | 2.3.1.86 | WP_026929775.1 or WP_026929789.1 or WP_026930770.1 or WP_026931473.1 or WP_026932215.1 or WP_035699912.1 or WP_051326250.1 | -
D-alanine-D-alanine ligase (reversible) | 2 D-Alanine + ATP <=> ADP + D-Alanyl-D-alanine + H+ + Phosphate | cytosol | 6.3.2.4 | WP_026928723.1 or WP_026929477.1 or WP_035704494.1 | -
UDP-N-acetylmuramoyl-L-alanyl-D-glutamyl-meso-2,6-diaminopimeloyl-D-alanyl-D-alanine synthetase | D-Alanyl-D-alanine + ATP + UDP-N-acetylmuramoyl-L-alanyl-D-gamma-glutamyl-meso-2,6-diaminopimelate => ADP + H+ + Phosphate + UDP-N-acetylmuramoyl-L-alanyl-D-glutamyl-meso-2,6-diaminopimeloyl-D-alanyl-D-alanine | cytosol | 6.3.2.10 | WP_026929348.1 | -
Phospho-N-acetylmuramoyl-pentapeptide-transferase (meso-2,6-diaminopimelate) | Undecaprenyl phosphate + UDP-N-acetylmuramoyl-L-alanyl-D-glutamyl-meso-2,6-diaminopimeloyl-D-alanyl-D-alanine => Undecaprenyl-diphospho-N-acetylmuramoyl-L-alanyl-D-glutamyl-meso-2,6-diaminopimeloyl-D-alanyl-D-alanine + UMP | cytosol | 2.7.8.13 | WP_026929349.1 | -
UDP-N-acetylglucosamine-N-acetylmuramyl-(pentapeptide)pyrophosphoryl-undecaprenol N-acetylglucosamine transferase | UDP-N-acetyl-D-glucosamine + Undecaprenyl-diphospho-N-acetylmuramoyl-L-alanyl-D-glutamyl-meso-2,6-diaminopimeloyl-D-alanyl-D-alanine => H+ + Undecaprenyl-diphospho-N-acetylmuramoyl-(N-acetylglucosamine)-L-ala-D-glu-meso-2,6-diaminopimeloyl-D-ala-D-ala + UDP | cytosol | 2.4.1.227 | WP_026929351.1 | -
Fatty-acid-CoA ligase (decanoate transport via vectoral Co-A coupling) | ATP [cytosol] + CoA [cytosol] + Decanoate (n-C10:0) [periplasm] + H+ [periplasm] => AMP [cytosol] + Decanoyl-CoA (n-C10:0CoA) [cytosol] + H+ [cytosol] + Diphosphate [cytosol] | several | - | WP_026929306.1 or WP_026930768.1 | -
Fatty-acid-CoA thioesterase (decanoate) | Decanoyl-CoA (n-C10:0CoA) + H2O => CoA + Decanoate (n-C10:0) + H+ | cytosol | 3.1.2.2 | WP_026931821.1 | -
Fatty-acid-CoA ligase (dodecanoate transport via vectoral Co-A coupling) | ATP [cytosol] + CoA [cytosol] + Dodecanoate (n-C12:0) [periplasm] + H+ [periplasm] => AMP [cytosol] + Dodecanoyl-CoA (n-C12:0CoA) [cytosol] + H+ [cytosol] + Diphosphate [cytosol] | several | - | WP_026929306.1 or WP_026930768.1 | -
Fatty-acid-CoA thioesterase (dodecanoate) | Dodecanoyl-CoA (n-C12:0CoA) + H2O => CoA + Dodecanoate (n-C12:0) + H+ | cytosol | 3.1.2.2 | WP_026931821.1 | -
Fatty-acid-CoA ligase (tetradecanoate transport via vectoral Co-A coupling) | ATP [cytosol] + CoA [cytosol] + H+ [periplasm] + Tetradecanoate (n-C14:0) [periplasm] => AMP [cytosol] + H+ [cytosol] + Diphosphate [cytosol] + Tetradecanoyl-CoA (n-C14:0CoA) [cytosol] | several | - | WP_026929306.1 or WP_026930768.1 | -
Fatty-acid-CoA thioesterase (tetradecanoate) | H2O + Tetradecanoyl-CoA (n-C14:0CoA) => CoA + H+ + Tetradecanoate (n-C14:0) | cytosol | 3.1.2.2 | WP_026931821.1 | -
Fatty-acid-CoA ligase (tetradecenoate transport via vectoral Co-A coupling) | ATP [cytosol] + CoA [cytosol] + H+ [periplasm] + Tetradecenoate (n-C14:1) [periplasm] => AMP [cytosol] + H+ [cytosol] + Diphosphate [cytosol] + Tetradecenoyl-CoA (n-C14:1CoA) [cytosol] | several | - | WP_026929306.1 or WP_026930768.1 | -
Fatty-acid-CoA thioesterase (tetradecenoate) | H2O + Tetradecenoyl-CoA (n-C14:1CoA) => CoA + H+ + Tetradecenoate (n-C14:1) | cytosol | - | WP_026931821.1 | -
Fatty-acid-CoA ligase (hexadecanoate transport via vectoral Co-A coupling) | ATP [cytosol] + CoA [cytosol] + H+ [periplasm] + Hexadecanoate (n-C16:0) [periplasm] => AMP [cytosol] + H+ [cytosol] + Palmitoyl-CoA (n-C16:0CoA) [cytosol] + Diphosphate [cytosol] | several | - | WP_026929306.1 or WP_026930768.1 | -
Fatty-acid-CoA thioesterase (hexadecanoate) | H2O + Palmitoyl-CoA (n-C16:0CoA) => CoA + H+ + Hexadecanoate (n-C16:0) | cytosol | 3.1.2.22 | WP_026931821.1 | -
Fatty-acid-CoA ligase (hexadecenoate transport via vectoral Co-A coupling) | ATP [cytosol] + CoA [cytosol] + H+ [periplasm] + Hexadecenoate (n-C16:1) [periplasm] => AMP [cytosol] + H+ [cytosol] + Hexadecenoyl-CoA (n-C16:1CoA) [cytosol] + Diphosphate [cytosol] | several | - | WP_026929306.1 or WP_026930768.1 | -
Fatty-acid-CoA thioesterase (hexadecenoate) | H2O + Hexadecenoyl-CoA (n-C16:1CoA) => CoA + H+ + Hexadecenoate (n-C16:1) | cytosol | - | WP_026931821.1 | -
Fatty-acid-CoA ligase (octadecanoate transport via vectoral Co-A coupling) | ATP [cytosol] + CoA [cytosol] + H+ [periplasm] + Octadecanoate (n-C18:0) [periplasm] => AMP [cytosol] + H+ [cytosol] + Diphosphate [cytosol] + Stearoyl-CoA (n-C18:0CoA) [cytosol] | several | - | WP_026929306.1 or WP_026930768.1 | -
Fatty-acid-CoA thioesterase (octadecanoate) | H2O + Stearoyl-CoA (n-C18:0CoA) => CoA + H+ + Octadecanoate (n-C18:0) | cytosol | 3.1.2.2 | WP_026931821.1 | -
Fatty-acid-CoA ligase (octadecenoate transport via vectoral Co-A coupling) | ATP [cytosol] + CoA [cytosol] + H+ [periplasm] + Octadecenoate (n-C18:1) [periplasm] => AMP [cytosol] + H+ [cytosol] + Octadecenoyl-CoA (n-C18:1CoA) [cytosol] + Diphosphate [cytosol] | several | - | WP_026929306.1 or WP_026930768.1 | -
Fatty-acid-CoA thioesterase (octadecenoate) | H2O + Octadecenoyl-CoA (n-C18:1CoA) => CoA + H+ + Octadecenoate (n-C18:1) | cytosol | - | WP_026931821.1 | -
Fatty-acid-CoA ligase (hexanoate transport via vectoral Co-A coupling) | ATP [cytosol] + CoA [cytosol] + H+ [periplasm] + Hexanoate (n-C6:0) [periplasm] => AMP [cytosol] + H+ [cytosol] + Hexanoyl-CoA (n-C6:0CoA) [cytosol] + Diphosphate [cytosol] | several | - | WP_026929306.1 or WP_026930768.1 | -
Fatty-acid-CoA thioesterase (hexanoate) | H2O + Hexanoyl-CoA (n-C6:0CoA) => CoA + H+ + Hexanoate (n-C6:0) | cytosol | - | WP_026931821.1 | -
Fatty-acid-CoA ligase (octanoate transport via vectoral Co-A coupling) | ATP [cytosol] + CoA [cytosol] + H+ [periplasm] + Octanoate (n-C8:0) [periplasm] => AMP [cytosol] + H+ [cytosol] + Octanoyl-CoA (n-C8:0CoA) [cytosol] + Diphosphate [cytosol] | several | - | WP_026929306.1 or WP_026930768.1 | -
Fatty-acid-CoA thioesterase (octanoate) | H2O + Octanoyl-CoA (n-C8:0CoA) => CoA + H+ + Octanoate (n-C8:0) | cytosol | - | WP_026931821.1 | -
Glucosamine-1-phosphate N-acetyltransferase | Acetyl-CoA + D-Glucosamine 1-phosphate => N-Acetyl-D-glucosamine 1-phosphate + CoA + H+ | cytosol | 2.3.1.157 | WP_026929505.1 or WP_026929842.1 | -
UDP-N-acetylglucosamine diphosphorylase | N-Acetyl-D-glucosamine 1-phosphate + H+ + UTP => Diphosphate + UDP-N-acetyl-D-glucosamine | cytosol | 2.7.7.23 | WP_026929505.1 or WP_026929842.1 | -
UDP-N-acetylglucosamine 1-carboxyvinyltransferase | Phosphoenolpyruvate + UDP-N-acetyl-D-glucosamine => Phosphate + UDP-N-acetyl-3-O-(1-carboxyvinyl)-D-glucosamine | cytosol | 2.5.1.7 | WP_035702291.1 or WP_051326134.1 | -
UDP-N-acetylenolpyruvoylglucosamine reductase | H+ + NADPH + UDP-N-acetyl-3-O-(1-carboxyvinyl)-D-glucosamine => NADP+ + UDP-N-acetylmuramate | cytosol | 1.3.1.98 | WP_026929972.1 | -
UDP-N-acetylmuramoyl-L-alanine synthetase | L-Alanine + ATP + UDP-N-acetylmuramate => ADP + H+ + Phosphate + UDP-N-acetylmuramoyl-L-alanine | cytosol | 6.3.2.8 | - | -
UDP-N-acetylmuramoyl-L-alanyl-D-glutamate synthetase | ATP + D-Glutamate + UDP-N-acetylmuramoyl-L-alanine => ADP + H+ + Phosphate + UDP-N-acetylmuramoyl-L-alanyl-D-glutamate | cytosol | 6.3.2.9 | WP_026929350.1 | -
UDP-N-acetylmuramoyl-L-alanyl-D-glutamyl-meso-2,6-diaminopimelate synthetase | Meso-2,6-Diaminoheptanedioate + ATP + UDP-N-acetylmuramoyl-L-alanyl-D-glutamate => ADP + H+ + Phosphate + UDP-N-acetylmuramoyl-L-alanyl-D-gamma-glutamyl-meso-2,6-diaminopimelate | cytosol | 6.3.2.13 | WP_026929347.1 or WP_026930538.1 | -
UTP-glucose-1-phosphate uridylyltransferase (irreversible) | D-Glucose 1-phosphate + H+ + UTP => Diphosphate + UDPglucose | cytosol | 2.7.7.9 | WP_026931018.1 | -
UDPglucose 6-dehydrogenase | H2O + 2 NAD+ + UDPglucose => 3 H+ + 2 NADH + UDP-D-glucuronate | cytosol | 1.1.1.22 | WP_035698375.1 or WP_081687337.1 | -
Glutamine-fructose-6-phosphate transaminase | D-Fructose 6-phosphate + L-Glutamine => D-Glucosamine 6-phosphate + L-Glutamate | cytosol | 2.6.1.16 | WP_026929217.1 or WP_026931587.1 | -
Phosphoglucosamine mutase | D-Glucosamine 1-phosphate <=> D-Glucosamine 6-phosphate | cytosol | 5.4.2.10 | - | -
Glutamate racemase | D-Glutamate <=> L-Glutamate | cytosol | 5.1.1.3 | WP_026930668.1 | -
Myo-inositol 1-phosphatase | H2O + 1D-myo-Inositol 1-phosphate => Myo-Inositol + Phosphate | cytosol | 3.1.3.25 | WP_051325703.1 | -
Murein polymerizing transglycosylase | 2 Undecaprenyl-diphospho-N-acetylmuramoyl-(N-acetylglucosamine)-L-ala-D-glu-meso-2,6-diaminopimeloyl-D-ala-D-ala => 2 H+ + Two linked disacharide pentapeptide murein units (uncrosslinked, middle of chain) + 2 Undecaprenyl diphosphate | extracellular space | - | WP_035704635.1 | -
Murein crosslinking transpeptidase 1A:(A2pm->D-ala) (periplasm) | Two linked disacharide pentapeptide murein units (uncrosslinked, middle of chain) => D-Alanine + Two disacharide linked murein units, pentapeptide crosslinked tetrapeptide (A2pm->D-ala) (middle of chain) | extracellular space | - | WP_035704635.1 | -
Murein crosslinking transpeptidase 1B:(A2pm->A2pm) (periplasm) | Two linked disacharide pentapeptide murein units (uncrosslinked, middle of chain) => D-Alanyl-D-alanine + Two disacharide linked murein units, pentapeptide corsslinked tripeptide (A2pm->A2pm) (middle of chain) | extracellular space | - | WP_035704635.1 | -
Murein polymerizing transglycosylase 2 (three linked units) | Two linked disacharide pentapeptide murein units (uncrosslinked, middle of chain) + Undecaprenyl-diphospho-N-acetylmuramoyl-(N-acetylglucosamine)-L-ala-D-glu-meso-2,6-diaminopimeloyl-D-ala-D-ala => H+ + Three linked disacharide pentapeptide murein units (uncrosslinked, middle of chain) + Undecaprenyl diphosphate | extracellular space | - | WP_035704635.1 | -
Murein crosslinking transpeptidase 1A:(A2pm->D-ala) (periplasm) | Three linked disacharide pentapeptide murein units (uncrosslinked, middle of chain) => 2 D-Alanine + Three disacharide linked murein units (pentapeptide crosslinked tetrapeptide (A2pm->D-ala) tetrapeptide corsslinked tetrapeptide (A2pm->D-ala)) (middle of chain) | extracellular space | - | WP_035704635.1 | -
Undecaprenyl-diphosphatase | H2O + Undecaprenyl diphosphate => H+ + Phosphate + Undecaprenyl phosphate | cytosol | - | WP_026930438.1 | -
Undecaprenyl phosphate 4-amino-4-deoxy L-arabinose synthase | Undecaprenyl phosphate + Uridine 5''-diphospho-{beta}-4-deoxy-4-amino-L-arabinose => Undecaprenyl phosphate-4-amino-4-deoxy-L-arabinose + UDP | cytosol | - | - | -
GDP-mannose mannosyl hydrolase | GDP-D-mannose + H2O => GDP + H+ + D-Mannose | cytosol | - | - | -
GDP-mannose phyrophosphatase | GDP-D-mannose + H2O => GMP + 2 H+ + D-Mannose 1-phosphate | cytosol | 3.6.1.21 | - | -
Mannose-1-phosphate guanylyltransferase (GDP) | GDP + H+ + D-Mannose 1-phosphate => GDP-D-mannose + Phosphate | cytosol | 2.7.7.22 | WP_026930706.1 | -

Genes: WP_026929775.1, WP_026929789.1, WP_026930770.1, WP_026931473.1, WP_026932215.1, WP_035699912.1, WP_051326250.1, WP_026929646.1, WP_026929648.1, WP_026929306.1, WP_026928723.1, WP_026929477.1, WP_035704494.1, WP_026931821.1, WP_026930768.1, WP_026929505.1, WP_026929842.1, WP_026931018.1, WP_026929217.1, WP_026931587.1, WP_026930668.1, WP_026930706.1, WP_035704635.1, WP_051325703.1, WP_026929349.1, WP_026929347.1, WP_026930538.1, WP_035702291.1, WP_051326134.1, WP_026929351.1, WP_026929350.1, WP_026929972.1, WP_026930438.1, WP_035698375.1, WP_081687337.1, WP_026929348.1